Organism: Sus scrofa

Inferred computationally, by protein orthology, from the curated human pathway; names of forms and residue numbers follow that pathway's proteins.

Steps, following the curated links (steps without a link are placed after those that make their inputs):

Step 1: Arachidonate is oxidised to 12S-HpETE by ALOX12/15
Reaction: O2 + AA → 12S-HpETE
Location: cytosol
Catalyst: ALOX12/15, arachidonate 12(S)-lipoxygenase activity (EC 1.13.11.31)
Where:
  AA = arachidonate
  ALOX12/15 = any of ALOX12:Fe2+, ALOX15:Fe2+
  ALOX12:Fe2+ = complex of ALOX12, Fe2+
  ALOX15:Fe2+ = complex of ALOX15, Fe2+
Evidence (PubMed): 2318885, 8334154, 2377602, 2217179
Leads to: step 2

Step 2: 12S-HpETE is reduced to 12S-HETE by GPX1/2/4
Reaction: 12S-HpETE + 2 GSH → 12S-HETE + GSSG + H2O
Location: cytosol
Catalyst: GPX1/2/4, glutathione peroxidase activity (EC 1.11.1.9)
Where:
  GSH = glutathionate(1-)
  GSSG = glutathione disulfide(2-)
  GPX1/2/4 = any of GPX1 tetramer, L-selenocysteine-residue-GPX4(?-197), GPX2 tetramer
  GPX1 tetramer = complex of 4 L-selenocysteine residue-GPX1 homologue A0A4X1SUH2
  L-selenocysteine residue-GPX1 homologue A0A4X1SUH2: with L-selenocysteine residue at 49
  L-selenocysteine-residue-GPX4(?-197): with L-selenocysteine residue at 73
  GPX2 tetramer = complex of 4 L-selenocysteine-residue-GPX2 homologue A0A8D1KQS4
  L-selenocysteine-residue-GPX2 homologue A0A8D1KQS4: with L-selenocysteine residue at 40
Evidence (PubMed): 11115402, 6816802, 8428933

Step 3: Arachidonate is oxidised to 12R-HpETE by ALOX12B
Reaction: O2 + AA → 12R-HpETE
Location: cytosol
Catalyst: ALOX12B:Fe2+, arachidonate 12(S)-lipoxygenase activity (EC 1.13.11.31)
Where:
  ALOX12B:Fe2+ = complex of ALOX12B, Fe2+
Evidence (PubMed): 9618483
Leads to: step 4, step 5

Step 4: ALOXE3 isomerises 12R-HpETE to HXA3
Reaction: 12R-HpETE → HXA3
Location: cytosol
Catalyst: ALOXE3, hydroperoxy icosatetraenoate isomerase activity (EC 5.4.4.7)
Where:
  HXA3 = hepoxilin A3(1-)
Evidence (PubMed): 12881489, 21558561, 15629692, 26370990

Step 5: 12R-HpETE is reduced to 12R-HETE by GPX1/2/4
Reaction: 12R-HpETE + 2 GSH → GSSG + H2O + 12R-HETE
Location: cytosol
Catalyst: GPX1/2/4, glutathione peroxidase activity (EC 1.11.1.9)
Evidence (PubMed): 11115402, 6816802, 8428933

Step 6: Arachidonate is converted to 12-oxoETE by ALOX12
Reaction: AA → 12-oxoETE
Location: cytosol
Catalyst: ALOX12:Fe2+, arachidonate 12(S)-lipoxygenase activity (EC 1.13.11.31)
Evidence (PubMed): 10692117

Participating genes (7): A0A4X1SUH2, A0A8D1KQS4, ALOX12, ALOX12B, ALOX15, ALOXE3, GPX4

Name of the pathway: Synthesis of 12-eicosatetraenoic acid derivatives
Reactome R-SSC-2142712; GO: lipoxygenase pathway (GO:0019372)

Parent pathway: Arachidonate metabolism

Evidence (PubMed): 19244215